1816684.3 (emmamglass/ProbioticsAndWomensHealth): Taurine and hypotaurine metabolism
Organism: Corynebacterium pacaense
3 reactions and 3 genes.
The model file names no subsystems; reactions are grouped by the subsystem or pathway that their identifiers have in BiGG, VMH, KEGG or MetaCyc, so a group may be only a fragment of its pathway.
Gene identifiers with a prefix, such as cgs:C624_05630, appear to be sequence matches in KEGG and can belong to other species.

1. (5-L-Glutamyl)-Peptide:Taurine 5-Glutamyltransferase, EC 2.3.2.2
   Taurine + (5-L-Glutamyl)-peptide ⇌ 5-Glutamyl-taurine + Peptide  (cytosol)
   Genes: cgs:C624_05630

2. Acetyl-Coa:Phosphate Acetyltransferase, EC 2.3.1.8
   Phosphate + Acetyl-CoA ⇌ Acetylphosphate + CoA  (cytosol)
   Genes: cef:CE2591

3. Acetate Kinase (Ec:2.7.2.1), EC 2.7.2.15
   ATP + Acetate ⇌ ADP + Acetylphosphate  (cytosol)
   Genes: cef:CE2590